Glutathione metabolism in Chordeiles acutipennis

Class: Sulfur metabolism. Proteins placed by automatic annotation (unreviewed entries).

Member: glutathione gamma-glutamate hydrolase (EC 3.4.19.13); gamma-glutamyltransferase (EC 2.3.2.2); leukotriene-C4 hydrolase (EC 3.4.19.14). Genes: Ggt5 (CHOACU_R02106, A0A7L0TZ05)
  glutathione + H2O = L-cysteinylglycine + L-glutamate [RHEA:28807]
  an S-substituted glutathione + H2O = an S-substituted L-cysteinylglycine + L-glutamate [RHEA:59468]
  an N-terminal (5-L-glutamyl)-[peptide] + an alpha-amino acid = 5-L-glutamyl amino acid + an N-terminal L-alpha-aminoacyl-[peptide] [RHEA:23904]
  leukotriene C4 + H2O = leukotriene D4 + L-glutamate [RHEA:31563]
  S-[(2E,6E,10E)-geranylgeranyl]-L-glutathione + H2O = S-[(2E,6E,10E)-geranylgeranyl]-L-cysteinylglycine + L-glutamate [RHEA:65120]
Member: glutathione gamma-glutamate hydrolase (EC 3.4.19.13); gamma-glutamyltransferase (EC 2.3.2.2). Genes: Ggt1 (CHOACU_R07621, A0A7L0TXA4)
  an S-substituted glutathione + H2O = an S-substituted L-cysteinylglycine + L-glutamate [RHEA:59468]
  glutathione + H2O = L-cysteinylglycine + L-glutamate [RHEA:28807]
  an N-terminal (5-L-glutamyl)-[peptide] + an alpha-amino acid = 5-L-glutamyl amino acid + an N-terminal L-alpha-aminoacyl-[peptide] [RHEA:23904]
